Urea cycle in Pararhodobacter oceanensis

Class: Nitrogen metabolism. Proteins placed by automatic annotation (unreviewed entries).

Sub-pathway: L-ornithine and urea from L-arginine
Step 1 of 1: arginase (EC 3.5.3.1). Genes: rocF (DDE20_05245, A0A2T8HVV6)
  L-arginine + H2O = urea + L-ornithine [RHEA:20569]
